Fatty acid biosynthesis - Ignisphaera aggregans
KEGG pathway iag00061
Organism: Ignisphaera aggregans (Prokaryotes > Archaea > Thermoproteota > Ignisphaera)
Genes are placed on KEGG's reference pathway by orthology. The organism may not use every step.
Class: Metabolism > Lipid metabolism

## Reactions
Acetyl-CoA <=> Malonyl-CoA. ATP + Acetyl-CoA + HCO3- <=> ADP + Orthophosphate + Malonyl-CoA (R00742, EC 6.4.1.2). Catalysed by acetyl-CoA carboxylase, biotin carboxylase subunit: Igag_0998.
